A KEGG organism pathway
Organism: Bradyrhizobium daqingense (Prokaryotes > Bacteria > Alphaproteobacteria > Bradyrhizobium)
Projected from a reference pathway through KEGG orthologs, so not all of it need apply to this organism.
Only part of this genome's gene assignments is listed here.

Interactions and regulation (reference wiring, genes placed by orthology):
  Key: -> activation, -| inhibition, => induced expression, =| repressed expression, --- binding, -+- dissociation, ..> indirect effect, -/- lost interaction, ... state change.
  Cobamide coenzyme -> scpA/LPJ38_18260 [MUT]
  Cobamide coenzyme --- meaB
  meaB --- scpA/LPJ38_18260 [MUT]

Genes:
  metH (LPJ38_00485): 5-methyltetrahydrofolate--homocysteine methyltransferase [K00548; EC 2.1.1.13]
  scpA (LPJ38_18250): methylmalonyl-CoA mutase [K01847; EC 5.4.99.2]
  LPJ38_18260: methylmalonyl-CoA mutase subunit beta [K01847; EC 5.4.99.2]
  meaB (LPJ38_18210): GTPase [K07588; EC 3.6.5.-]

This pathway is Cobalamin transport and metabolism - Bradyrhizobium daqingense.
KEGG pathway bdg04980
Class: Organismal Systems > Digestive system
